Organism: Gossypium raimondii

Inferred computationally, by protein orthology, from the curated rice pathway; names of forms and residue numbers follow that pathway's proteins.

Steps in order:

Reaction 1: Adenosylmethionine decarboxylase
Reaction: AdoMet → CO2 + dc-AdoMet
Compartment: cytosol
Catalyst: LOC105770083, adenosylmethionine decarboxylase activity (EC 4.1.1.50)
Where:
  AdoMet = S-adenosyl-L-methionine zwitterion
  dc-AdoMet = S-adenosylmethioninaminium
Next: step 2
Leads on, in another pathway, to: Spermidine synthase

Reaction 2: Spermine synthase
Reaction: dc-AdoMet + SPM → 5'-methylthioadenosine + SPN
Compartment: cytosol
Catalyst: spermidine synthase, spermine synthase activity (EC 2.5.1.22)
Where:
  SPM = spermidine(3+)
  5'-methylthioadenosine = 5'-S-methyl-5'-thioadenosine
  SPN = spermine(4+)
  spermidine synthase = any of Homologues of spermidine synthase (LOC_OS06G33710.1), LOC105770463
  Homologues of spermidine synthase (LOC_OS06G33710.1) = any of LOC105791123, LOC105765461

Genes (4): LOC105765461, LOC105770083, LOC105770463, LOC105791123

Pathway: Spermine biosynthesis
Plant Reactome R-GRA-1119317; GO: spermine biosynthetic process (GO:0006597)

Parent pathway: Amine and polyamine biosynthesis